Organism: Fodinibius salipaludis. Proteins placed by automatic annotation (unreviewed entries).

Member: glucose-6-phosphate isomerase (EC 5.3.1.9). Genes: pgi (CK503_14395, A0A2A2G7R6)
  alpha-D-glucose 6-phosphate = beta-D-fructose 6-phosphate [RHEA:11816]
Member: triose-phosphate isomerase (EC 5.3.1.1). Genes: tpiA (CK503_00855, A0A2A2GFK9)
  D-glyceraldehyde 3-phosphate = dihydroxyacetone phosphate [RHEA:18585]
Member: phosphoenolpyruvate carboxykinase (ATP) (EC 4.1.1.49). Genes: pckA (CK503_00900, A0A2A2GF85)
  oxaloacetate + ATP = phosphoenolpyruvate + ADP + CO2 [RHEA:18617]

Pathway: gluconeogenesis (carbohydrate biosynthesis) in Fodinibius salipaludis.
